Selenocompound metabolism in unclassified Clostridiales (metagenomic species pangenome msp_0323)
Subsystem of Gut microbiome atlas model msp_0323, a genome-scale metabolic model of unclassified Clostridiales (metagenomic species pangenome msp_0323). It holds 5 reactions.
The model file names no subsystems; reactions are grouped by the subsystem or pathway that their identifiers have in BiGG, VMH, KEGG or MetaCyc, so a group may be only a fragment of its pathway.

- H2O + Selenomethionine ⇌ NH3 + 2-Oxobutyrate + Methaneselenol in the cytosol. Selenomethionine methanethiol-lyase (deaminating) (EC 4.4.1.11), no gene assigned.
- ATP + Selenate ⇌ PPi + Adenylylselenate in the cytosol. ATP:sulfate adenylyltransferase (EC 2.7.7.4), no gene assigned.
- Selenocysteine + O-Succinylhomoserine ⇌ Succinate + H+ + Selenocystathionine in the cytosol. O-Succinyl-L-homoserine succinate-lyase (adding cysteine) (EC 2.5.1.48), no gene assigned.
- Selenocysteine + O-Phosphorylhomoserine ⇌ Phosphate + H+ + Selenocystathionine in the cytosol. O-Phosphorylhomoserine succinate-lyase (adding cysteine) (EC 2.5.1.48), no gene assigned.
- 3 NADPH + 3 H+ + Selenite → 3 H2O + 3 NADP + Selenide in the cytosol. Hydrogen selenide:NADP+ oxidoreductase (EC 1.8.1.-), no gene assigned.